Peptidoglycan biosynthesis in Albidovulum inexpectatum

Class: Cell wall biogenesis. Proteins placed by automatic annotation (unreviewed entries).

Member: D-alanine--D-alanine ligase (EC 6.3.2.4). Genes: ddl (LV82_02018, A0A2S5JF63)
  2 D-alanine + ATP = D-alanyl-D-alanine + ADP + phosphate + H(+) [RHEA:11224]
Member: UDP-N-acetylmuramate dehydrogenase (EC 1.3.1.98). Genes: murB (LV82_02017, A0A2S5JFR6)
  UDP-N-acetyl-alpha-D-muramate + NADP(+) = UDP-N-acetyl-3-O-(1-carboxyvinyl)-alpha-D-glucosamine + NADPH + H(+) [RHEA:12248]
Member: glutamate racemase (EC 5.1.1.3). Genes: murI (LV82_00916, A0A2S5JJM2)
  L-glutamate = D-glutamate [RHEA:12813]
Member: UDP-N-acetylmuramoyl-L-alanine--D-glutamate ligase (EC 6.3.2.9). Genes: murD (LV82_02011, A0A2S5JFD4)
  UDP-N-acetyl-alpha-D-muramoyl-L-alanine + D-glutamate + ATP = UDP-N-acetyl-alpha-D-muramoyl-L-alanyl-D-glutamate + ADP + phosphate + H(+) [RHEA:16429]
Member: UDP-N-acetylglucosamine 1-carboxyvinyltransferase (EC 2.5.1.7). Genes: murA (LV82_02414, A0A2S5JEQ8)
  phosphoenolpyruvate + UDP-N-acetyl-alpha-D-glucosamine = UDP-N-acetyl-3-O-(1-carboxyvinyl)-alpha-D-glucosamine + phosphate [RHEA:18681]
Member: UDP-N-acetylmuramate--L-alanine ligase (EC 6.3.2.8). Genes: murC (LV82_02014, A0A2S5JF77)
  UDP-N-acetyl-alpha-D-muramate + L-alanine + ATP = UDP-N-acetyl-alpha-D-muramoyl-L-alanine + ADP + phosphate + H(+) [RHEA:23372]
Member: UDP-N-acetylmuramoyl-L-alanyl-D-glutamate--2,6-diaminopimelate ligase (EC 6.3.2.13). Genes: murE (LV82_01164, A0A2S5JI34)
  UDP-N-acetyl-alpha-D-muramoyl-L-alanyl-D-glutamate + meso-2,6-diaminopimelate + ATP = UDP-N-acetyl-alpha-D-muramoyl-L-alanyl-gamma-D-glutamyl-meso-2,6-diaminopimelate + ADP + phosphate + H(+) [RHEA:23676]
Member: peptidoglycan glycosyltransferase (EC 2.4.99.28). Genes: LV82_00950 (A0A2S5JK31), mrdB (LV82_00027, A0A2S5JKM7), LV82_00311 (A0A2S5JLV8), mtgA (LV82_00412, A0A2S5JM48)
  [GlcNAc-(1->4)-Mur2Ac(oyl-L-Ala-gamma-D-Glu-L-Lys-D-Ala-D-Ala)](n)-di-trans,octa-cis-undecaprenyl diphosphate + beta-D-GlcNAc-(1->4)-Mur2Ac(oyl-L-Ala-gamma-D-Glu-L-Lys-D-Ala-D-Ala)-di-trans,octa-cis-undecaprenyl diphosphate = [GlcNAc-(1->4)-Mur2Ac(oyl-L-Ala-gamma-D-Glu-L-Lys-D-Ala-D-Ala)](n+1)-di-trans,octa-cis-undecaprenyl diphosphate + di-trans,octa-cis-undecaprenyl diphosphate + H(+) [RHEA:23708]
Member: UDP-N-acetylmuramoyl-tripeptide--D-alanyl-D-alanine ligase (EC 6.3.2.10). Genes: murF (LV82_01165, A0A2S5JHW8)
  D-alanyl-D-alanine + UDP-N-acetyl-alpha-D-muramoyl-L-alanyl-gamma-D-glutamyl-meso-2,6-diaminopimelate + ATP = UDP-N-acetyl-alpha-D-muramoyl-L-alanyl-gamma-D-glutamyl-meso-2,6-diaminopimeloyl-D-alanyl-D-alanine + ADP + phosphate + H(+) [RHEA:28374]
Member: phospho-N-acetylmuramoyl-pentapeptide-transferase (EC 2.7.8.13). Genes: mraY (LV82_01166, A0A2S5JIQ4)
  UDP-N-acetyl-alpha-D-muramoyl-L-alanyl-gamma-D-glutamyl-meso-2,6-diaminopimeloyl-D-alanyl-D-alanine + di-trans,octa-cis-undecaprenyl phosphate = di-trans,octa-cis-undecaprenyl diphospho-N-acetyl-alpha-D-muramoyl-L-alanyl-D-glutamyl-meso-2,6-diaminopimeloyl-D-alanyl-D-alanine + UMP [RHEA:28386]
Member: undecaprenyldiphospho-muramoylpentapeptide beta-N-acetylglucosaminyltransferase (EC 2.4.1.227). Genes: murG (LV82_02013, A0A2S5JFH1)
  di-trans,octa-cis-undecaprenyl diphospho-N-acetyl-alpha-D-muramoyl-L-alanyl-D-glutamyl-meso-2,6-diaminopimeloyl-D-alanyl-D-alanine + UDP-N-acetyl-alpha-D-glucosamine = di-trans,octa-cis-undecaprenyl diphospho-[N-acetyl-alpha-D-glucosaminyl-(1->4)]-N-acetyl-alpha-D-muramoyl-L-alanyl-D-glutamyl-meso-2,6-diaminopimeloyl-D-alanyl-D-alanine + UDP + H(+) [RHEA:31227]
Other members. Genes: LV82_02707 (A0A2S5JE69), murJ (LV82_02490, A0A2S5JEM2), LV82_01670 (A0A2S5JHD7), LV82_01098 (A0A2S5JKF6), LV82_00189 (A0A2S5JLF8), LV82_00257 (A0A2S5JLG0), LV82_00569 (A0A2S5JMF2), LV82_00571 (A0A2S5JMH4)
